# MPZ
Organism: Gallus gallus
Protein name: Myelin protein P0

Receptors in cell-cell communication lists:
1. MPZ (Myelin protein P0): listed by ConnectomeDB2025; inferred from the human pair; PMID 37542466